# Bacillus subtilis SRCM103551

Carbohydrate-active enzymes of this genome, by CAZy family (locus or protein name [GenBank protein]).
Taxonomy ID: 1423
Lineage: cellular organisms; Bacteria; Bacillati; Bacillota; Bacilli; Caryophanales; Bacillaceae; Bacillus; group; Bacillus subtilis
Glycoside Hydrolases (GH) in 51 proteins; GlycosylTransferases (GT) in 44 proteins; Polysaccharide Lyases (PL) in 7 proteins; Carbohydrate Esterases (CE) in 11 proteins; Carbohydrate-Binding Modules (CBM) in 27 proteins

GH1
  EQY76_03230 [QAT35253.1]
  EQY76_20940 [QAT38436.1]
  EQY76_20505 [QAT38351.1]
  EQY76_01980 [QAT35032.1]
GH3
  EQY76_01065 [QAT34872.1]
GH4
  EQY76_04000 [QAT35381.1]
  EQY76_15660 [QAT37482.1]
  EQY76_04485 [QAT35472.1]
  EQY76_20155 [QAT38285.1]
GH5+CBM3
  EQY76_10055 [QAT36477.1]
GH11
  EQY76_10485 [QAT36553.1]
GH13
  EQY76_04300 (TreC) [QAT35436.1]
  EQY76_16310 [QAT37579.1]
  EQY76_18005 [QAT37891.1]
  EQY76_01665 [QAT34976.1]
GH13+CBM26
  EQY76_01770 [QAT34995.1]
GH16
  EQY76_20405 [QAT38332.1]
GH18
  EQY76_07550 [QAT36019.1]
  EQY76_17735 [QAT37841.1]
GH23
  EQY76_10615 [QAT36570.1]
  EQY76_06340 [QAT38601.1]
GH26
  EQY76_13555 [QAT37102.1]
  EQY76_03250 [QAT35257.1]
GH30
  EQY76_10065 [QAT36479.1]
GH32
  EQY76_17950 [QAT37882.1]
  EQY76_19855 [QAT38230.1]
GH32+CBM66
  EQY76_13890 [QAT37157.1]
GH42
  EQY76_03975 [QAT35376.1]
  EQY76_17790 [QAT37852.1]
GH43
  EQY76_14910 [QAT37343.1]
  EQY76_20540 [QAT38358.1]
GH43+CBM6
  EQY76_10070 [QAT36480.1]
GH43+CBM91
  EQY76_09745 [QAT36425.1]
GH46
  EQY76_13810 [QAT37141.1]
GH51
  EQY76_14750 [QAT37311.1]
  EQY76_14865 [QAT37334.1]
GH53
  EQY76_17785 [QAT37851.1]
GH65
  EQY76_18010 [QAT38752.1]
GH68
  EQY76_17945 [QAT37881.1]
GH73
  EQY76_18650 [QAT38009.1]
  EQY76_16205 [QAT37561.1]
  EQY76_09610 [QAT36407.1]
GH105
  EQY76_03935 [QAT35368.1]
  EQY76_15575 [QAT37467.1]
GH126
  EQY76_02430 [QAT35116.1]
GH171
  EQY76_01060 [QAT34871.1]
GT1
  EQY76_06695 [QAT35861.1]
  EQY76_10775 [QAT36601.1]
  EQY76_03170 [QAT35241.1]
GT2
  EQY76_18585 [QAT37999.1]
  EQY76_02445 [QAT35118.1]
  EQY76_19800 [QAT38220.1]
  EQY76_10980 [QAT36641.1]
  EQY76_04690 [QAT35511.1]
  EQY76_07330 [QAT35976.1]
  EQY76_18510 [QAT37986.1]
  EQY76_17870 [QAT37868.1]
  EQY76_17860 [QAT37866.1]
  EQY76_18590 [QAT38000.1]
  EQY76_19840 [QAT38227.1]
  EQY76_07070 [QAT35929.1]
  EQY76_17885 [QAT37871.1]
  EQY76_04075 [QAT35395.1]
GT4
  EQY76_15980 [QAT37542.1]
  EQY76_12730 [QAT36953.1]
  EQY76_18530 [QAT37990.1]
  EQY76_18625 [QAT38005.1]
  EQY76_17880 [QAT37870.1]
  EQY76_18505 [QAT38756.1]
  EQY76_15965 [QAT37539.1]
  EQY76_11430 (BshA) [QAT36724.1]
  EQY76_17890 [QAT37872.1]
GT5
  EQY76_16000 (GlgA) [QAT37546.1]
GT8
  EQY76_20060 [QAT38267.1]
GT26
  EQY76_18635 [QAT38007.1]
GT28
  EQY76_08285 (MurG) [QAT36157.1]
  EQY76_07310 [QAT35972.1]
  EQY76_11130 [QAT36671.1]
GT35
  EQY76_15995 [QAT37545.1]
GT51
  EQY76_16425 [QAT37601.1]
  EQY76_11360 [QAT36711.1]
  EQY76_19590 [QAT38182.1]
  EQY76_05580 [QAT35656.1]
GT119
  EQY76_19895 [QAT38237.1]
  EQY76_08280 (SpovE) [QAT36156.1]
  EQY76_08095 [QAT36123.1]
GT122
  EQY76_17875 [QAT37869.1]
GTnc
  EQY76_04070 [QAT35394.1]
  EQY76_19770 [QAT38214.1]
  EQY76_04080 [QAT35396.1]
PL1
  EQY76_04185 [QAT35416.1]
  EQY76_10375 [QAT36537.1]
PL3
  EQY76_18205 [QAT37927.1]
PL9
  EQY76_19025 [QAT38761.1]
PL11
  EQY76_03960 [QAT35373.1]
  EQY76_03965 [QAT35374.1]
PL26
  EQY76_03980 [QAT35377.1]
CE4
  EQY76_09030 [QAT36302.1]
  EQY76_06635 [QAT35849.1]
  EQY76_00940 (PdaB) [QAT34863.1]
  EQY76_05340 [QAT35614.1]
  EQY76_04380 (PdaA) [QAT35452.1]
CE7
  EQY76_01840 [QAT35008.1]
CE9
  EQY76_18235 (NagA) [QAT37933.1]
CE12
  EQY76_03970 [QAT35375.1]
  EQY76_20430 [QAT38337.1]
  EQY76_03945 [QAT35370.1]
CE14
  EQY76_11435 (Bshb1) [QAT36725.1]
CBM34+GH13
  EQY76_18035 [QAT37896.1]
CBM48+GH13
  EQY76_16015 (GlgB) [QAT37549.1]
CBM50
  EQY76_07545 [QAT36018.1]
  EQY76_13330 [QAT37064.1]
  EQY76_06820 [QAT35884.1]
  EQY76_07025 [QAT35922.1]
  EQY76_06960 [QAT35910.1]
  EQY76_07540 [QAT36017.1]
  EQY76_14395 [QAT37243.1]
  EQY76_11710 [QAT36776.1]
  EQY76_14540 [QAT37270.1]
  EQY76_07690 [QAT38620.1]
  EQY76_09640 [QAT38637.1]
CBM50+CBM50
  EQY76_10655 [QAT36578.1]
CBM50+CBM50+CBM50
  EQY76_05225 [QAT35592.1]
CBM50+CBM50+CBM50+CBM50
  EQY76_10770 [QAT36600.1]
CBM50+CBM50+CBM50+CBM50+CBM50
  EQY76_05200 [QAT35587.1]
CBM50+CBM50+GH18
  EQY76_03165 [QAT35240.1]
  EQY76_00110 [QAT34727.1]
CBM63
  EQY76_10365 [QAT36535.1]
CBM68+CBM48+GH13
  EQY76_15485 (PulA) [QAT37450.1]